Pathway: Phenylalanine metabolism - Faecalibaculum rodentium
KEGG pathway fro00360
Organism: Faecalibaculum rodentium (Prokaryotes > Bacteria > other Bacillota > Faecalibaculum)
Projected from a reference pathway through KEGG orthologs, so not all of it need apply to this organism.
Class: Metabolism > Amino acid metabolism

## Reactions
* (3S)-3-Hydroxyadipyl-CoA => 3-Oxoadipyl-CoA. (3S)-3-Hydroxyadipyl-CoA + NAD+ <=> 3-Oxoadipyl-CoA + NADH + H+ (R06941, EC 1.1.1.157). Catalysed by 3-hydroxybutyryl-CoA dehydrogenase: AALO17_01460, AALO17_11920.
* Phenylacetyl-CoA => Phenylacetic acid. Phenylacetyl-CoA + H2O <=> Phenylacetic acid + CoA (R09840, EC 3.1.2.-). Catalysed by acyl-CoA thioesterase: AALO17_26310.
* Phenylpyruvate <=> L-Phenylalanine. L-Phenylalanine + 2-Oxoglutarate <=> Phenylpyruvate + L-Glutamate (R00694, EC 2.6.1.9). Catalysed by histidinol-phosphate aminotransferase: AALO17_16960.
